A KEGG organism pathway
Organism: Erysipelothrix piscisicarius (Prokaryotes > Bacteria > other Bacillota > Erysipelothrix)
Genes are placed on KEGG's reference pathway by orthology. The organism may not use every step.

[Genes]
EEI45_00510: DNA-directed RNA polymerase subunit beta [K03043; EC 2.7.7.6]
rpoC (EEI45_00505): DNA-directed RNA polymerase subunit beta' [K03046; EC 2.7.7.6]
EEI45_04360: DNA-directed RNA polymerase subunit alpha [K03040; EC 2.7.7.6]
rpoE (EEI45_02015): DNA-directed RNA polymerase subunit delta [K03048]

Name of this pathway: RNA polymerase - Erysipelothrix piscisicarius
KEGG pathway eri03020
Class: Genetic Information Processing > Transcription
